External stimuli response > symbiont > symbiosis signalling pathway > CCaMK-IPD3 kinase complex > component CCaMK
Sequoiadendron giganteum, MapMan bin assignment (PLAZA 5.0)

Identifier: 26.10.1.5.1
Parent bin: External stimuli response > symbiont > symbiosis signalling pathway > CCaMK-IPD3 kinase complex

Genes assigned to this bin (1):
- SEGI_19769
